Enzyme classification > EC_3 hydrolases > EC_3.1 hydrolase acting on ester bond
Triticum dicoccoides, MapMan bin assignment (PLAZA 5.0)

Identifier: 50.3.1
Parent bin: Enzyme classification > EC_3 hydrolases

Genes assigned to this bin (47):
- LOC119278523 (S-formylglutathione hydrolase-like)
- LOC119291755 (serine/threonine-protein phosphatase PP-X isozyme 2-like)
- LOC119292219 (palmitoyl-protein thioesterase 1-like)
- LOC119301226 (serine/threonine-protein phosphatase PP-X isozyme 2)
- LOC119301482 (phospholipase D delta-like)
- LOC119302082 (serine/threonine-protein phosphatase PP2A-2 catalytic subunit-like)
- LOC119309295 (phospholipase D delta-like)
- LOC119318954 (phospholipase D delta-like)
- LOC119328812 (3-hydroxyisobutyryl-CoA hydrolase-like protein 3, mitochondrial)
- LOC119336763 (3-hydroxyisobutyryl-CoA hydrolase-like protein 3, mitochondrial)
- LOC119339619 (palmitoyl-protein thioesterase 1-like)
- LOC119340501 (fructose-1,6-bisphosphatase, chloroplastic-like)
- LOC119349039 (probable peptidyl-tRNA hydrolase 2)
- LOC119352171 (endonuclease 4-like)
- LOC119356801 (endonuclease 2-like)
- LOC119356803 (endonuclease 4-like)
- LOC119356805 (endonuclease 4-like)
- LOC119366039 (endonuclease 4-like)
- LOC119366040 (endonuclease 4-like)
- TRIDC1AG003850
- TRIDC1AG032940
- TRIDC1AG050360
- TRIDC2AG071480
- TRIDC2AG073900
- TRIDC2BG077200
- TRIDC2BG077210
- TRIDC2BG077220
- TRIDC2BG077230
- TRIDC3AG004980
- TRIDC3AG004990
- TRIDC3AG037120
- TRIDC3AG039030
- TRIDC3AG067380
- TRIDC3BG005430
- TRIDC3BG005450
- TRIDC3BG013420
- TRIDC4AG047510
- TRIDC4AG052340
- TRIDC4BG059890
- TRIDC5AG076830
- TRIDC5BG011000
- TRIDC5BG078270
- TRIDC6AG026690
- TRIDC6BG013240
- TRIDC6BG072690
- TRIDC7AG067450
- TRIDC7AG075910
